Organism: Spirodela polyrhiza
Source: MapMan bin assignment (MapMan store resource 545)

Component MSH4 (1):
spipo11g0033600

Component MSH5 (1):
spipo0g0069400

MapMan bin: Cell division > meiotic recombination > meiotic crossover > class I interference-sensitive crossover pathway > MutS-gamma Holliday junction stabilizing heterodimer
Identifier: 13.3.5.1.3
Parent bin: Cell division > meiotic recombination > meiotic crossover > class I interference-sensitive crossover pathway
Child terms with annotated genes: Cell division > meiotic recombination > meiotic crossover > class I interference-sensitive crossover pathway > MutS-gamma Holliday junction stabilizing heterodimer > component MSH4 (1); Cell division > meiotic recombination > meiotic crossover > class I interference-sensitive crossover pathway > MutS-gamma Holliday junction stabilizing heterodimer > component MSH5 (1)
